# Tyrosine metabolism - Labilithrix luteola
KEGG pathway llu00350
Organism: Labilithrix luteola (Prokaryotes > Bacteria > Myxococcota > Labilithrix)
Genes are placed on KEGG's reference pathway by orthology. The organism may not use every step.
Only part of this genome's gene assignments is listed here.
Class: Metabolism > Amino acid metabolism

[Tyrosine degradation, tyrosine => homogentisate (module M00044, partly present)]
(1) L-Tyrosine <=> 3-(4-Hydroxyphenyl)pyruvate. L-Tyrosine + 2-Oxoglutarate <=> 3-(4-Hydroxyphenyl)pyruvate + L-Glutamate (R00734, EC 2.6.1.1, 2.6.1.57, 2.6.1.9). Catalysed by aspartate aminotransferase: AKJ09_01009; histidinol-phosphate aminotransferase: AKJ09_08684; aromatic-amino-acid transaminase: AKJ09_02866.
(2) 3-(4-Hydroxyphenyl)pyruvate => Homogentisate. 3-(4-Hydroxyphenyl)pyruvate + Oxygen <=> Homogentisate + CO2 (R02521, EC 1.13.11.27). Catalysed by 4-hydroxyphenylpyruvate dioxygenase: AKJ09_10278.
(3) Homogentisate => 4-Maleylacetoacetate. Homogentisate + Oxygen <=> 4-Maleylacetoacetate (R02519, EC 1.13.11.5). Catalysed by homogentisate 1,2-dioxygenase: AKJ09_10279.
(4) 4-Maleylacetoacetate => 4-Fumarylacetoacetate. Reaction R03181.
(5) 4-Fumarylacetoacetate => Acetoacetate + Fumarate. Acetoacetate + Fumarate <=> 4-Fumarylacetoacetate + H2O (R01364, EC 3.7.1.2). Catalysed by fumarylacetoacetate (FAA) hydrolase: AKJ09_10280.

[Further reactions]
- 3,4-Dihydroxy-L-phenylalanine => Dopamine. 3,4-Dihydroxy-L-phenylalanine <=> Dopamine + CO2 (R02080, EC 4.1.1.28). Catalysed by aromatic-L-amino-acid/L-tryptophan decarboxylase: AKJ09_09123, AKJ09_09585.
- L-Tyrosine => Tyramine. L-Tyrosine <=> Tyramine + CO2 (R00736, EC 4.1.1.28). Catalysed by aromatic-L-amino-acid/L-tryptophan decarboxylase: AKJ09_09123, AKJ09_09585.
- 3,4-Dihydroxyphenylethyleneglycol <=> 3,4-Dihydroxymandelaldehyde. 3,4-Dihydroxyphenylethyleneglycol + NAD+ <=> 3,4-Dihydroxymandelaldehyde + NADH + H+ (R04880, EC 1.1.1.1). Catalysed by S-(hydroxymethyl)glutathione dehydrogenase / alcohol dehydrogenase: AKJ09_06134, AKJ09_10825; alcohol dehydrogenase, propanol-preferring: AKJ09_00487, AKJ09_00609, AKJ09_05284, AKJ09_06932.
